Tetrahydrofolate interconversion in Lachancea nothofagi CBS 11611

Class: One-carbon metabolism. Proteins placed by automatic annotation (unreviewed entries).

Member: glycine hydroxymethyltransferase (EC 2.1.2.1). Genes: LANO_0D10132G (A0A1G4JK85), LANO_0F06128G (A0A1G4K8C7)
  (6R)-5,10-methylene-5,6,7,8-tetrahydrofolate + glycine + H2O = (6S)-5,6,7,8-tetrahydrofolate + L-serine [RHEA:15481]
Member: methylenetetrahydrofolate dehydrogenase (NADP(+)) (EC 1.5.1.5); methenyltetrahydrofolate cyclohydrolase (EC 3.5.4.9); formate--tetrahydrofolate ligase (EC 6.3.4.3). Genes: LANO_0E07052G (A0A1G4JUG7), LANO_0E16072G (A0A1G4K1K7)
  (6R)-5,10-methylene-5,6,7,8-tetrahydrofolate + NADP(+) = (6R)-5,10-methenyltetrahydrofolate + NADPH [RHEA:22812]
  (6R)-5,10-methenyltetrahydrofolate + H2O = (6R)-10-formyltetrahydrofolate + H(+) [RHEA:23700]
  (6S)-5,6,7,8-tetrahydrofolate + formate + ATP = (6R)-10-formyltetrahydrofolate + ADP + phosphate [RHEA:20221]
Other members. Genes: LANO_0E10418G (A0A1G4JWI6), LANO_0F02498G (A0A1G4K6T6)
